CTP biosynthesis via de novo pathway in Glacieibacterium frigidum

Class: Pyrimidine metabolism. Proteins placed by automatic annotation (unreviewed entries).

Sub-pathway: UDP from UMP (UMPK route)
Step 1 of 1: UMP kinase (EC 2.7.4.22). Genes: pyrH (FMM06_08130, A0A552UIL2)
  UMP + ATP = UDP + ADP [RHEA:24400]

Sub-pathway: CTP from UDP
Step 2 of 2: CTP synthase (glutamine hydrolyzing) (EC 6.3.4.2). Genes: pyrG (FMM06_04665, A0A552UGZ4)
  UTP + L-glutamine + ATP + H2O = CTP + L-glutamate + ADP + phosphate + 2 H(+) [RHEA:26426]
  L-glutamine + H2O = L-glutamate + NH4(+) [RHEA:15889]
  UTP + NH4(+) + ATP = CTP + ADP + phosphate + 2 H(+) [RHEA:16597]
